Biotin biosynthesis in Holospora curviuscula

Class: Cofactor biosynthesis. Proteins placed by automatic annotation (unreviewed entries).

Sub-pathway: 7,8-diaminononanoate from 8-amino-7-oxononanoate (SAM route)
Step 1 of 1: adenosylmethionine--8-amino-7-oxononanoate transaminase (EC 2.6.1.62). Genes: bioA (HCUR_00079, A0A2S5RHX8)
  (8S)-8-amino-7-oxononanoate + S-adenosyl-L-methionine = S-adenosyl-4-methylsulfanyl-2-oxobutanoate + (7R,8S)-7,8-diammoniononanoate [RHEA:16861]

Sub-pathway: biotin from 7,8-diaminononanoate
Step 1 of 2: dethiobiotin synthase (EC 6.3.3.3). Genes: bioD (HCUR_01323, A0A2S5R7B5)
  (7R,8S)-7,8-diammoniononanoate + CO2 + ATP = (4R,5S)-dethiobiotin + ADP + phosphate + 3 H(+) [RHEA:15805]
Step 2 of 2: biotin synthase (EC 2.8.1.6). Genes: bioB (HCUR_00720, A0A2S5R9D6)
  (4R,5S)-dethiobiotin + (sulfur carrier)-SH + 2 reduced [2Fe-2S]-[ferredoxin] + 2 S-adenosyl-L-methionine = (sulfur carrier)-H + biotin + 2 5'-deoxyadenosine + 2 L-methionine + 2 oxidized [2Fe-2S]-[ferredoxin] [RHEA:22060]
